One subsystem of EMBL GEMs Herbaspirillum hiltneri N3, a genome-scale metabolic model of Herbaspirillum hiltneri N3: 10 reactions and 1 gene.
The model file names no subsystems; reactions are grouped by the subsystem or pathway that their identifiers have in BiGG, VMH, KEGG or MetaCyc, so a group may be only a fragment of its pathway.

- 3 H+ + (S)-Methylmalonyl-CoA + 2 NADPH + Arachidic acid -> CO2 + CoA + H2O + 2 NADP+ + Methyl behenic acid in the cytosol. FASm220, encoded by WP_053195658.1.
- 3 H+ + (S)-Methylmalonyl-CoA + 2 NADPH + Methyl behenic acid -> CO2 + CoA + H2O + 2 NADP+ + Dimethyl lignoceric acid in the cytosol. FASm240, encoded by WP_053195658.1.
- 3 H+ + (S)-Methylmalonyl-CoA + 2 NADPH + Dimethyl lignoceric acid -> CO2 + CoA + H2O + 2 NADP+ + Tri-methyl hexacosanoate in the cytosol. FASm260, encoded by WP_053195658.1.
- 3 H+ + (S)-Methylmalonyl-CoA + 2 NADPH + Tri-methyl hexacosanoate -> CO2 + CoA + H2O + 2 NADP+ + Tetra-methyl octacosanoate in the cytosol. FASm280, encoded by WP_053195658.1.
- 2 H+ + 2 Tetra-methyl octacosanoate + Phthiocerol A -> 2 H2O + Phthiocerol dimycocerosate A (Mtb) in the cytosol. PDIMAS, no gene assigned.
- 5 L Glutamyl L alanine -> L-Alanine + 5-Oxoproline in the cytosol. GGLUCT2, no gene assigned.
- 14 H+ + 2 Malonyl-CoA + 2 (S)-Methylmalonyl-CoA + 10 NADPH + Eicosanoyl-ACP (n-C20:0) -> 2 CO2 + 4 CoA + 5 H2O + 10 NADP+ + Phthiocerol precursor bound ACP in the cytosol. PREPTHS, no gene assigned.
- H2O + Phthiocerol precursor bound ACP -> Acyl carrier protein + H+ + Phthiocerol precursor in the cytosol. PREPHACPH, no gene assigned.
- H+ + Phthiocerol precursor -> CO2 + Phthiodolone in the cytosol. PHTHDLS, no gene assigned.
- S-Adenosyl-L-methionine + NADPH + Phthiodolone -> S-Adenosyl-L-homocysteine + NADP+ + Phthiocerol A in the cytosol. PHTHS, no gene assigned.

Subsystem: Membrane Metabolism